# Biosynthesis of various plant secondary metabolites - Paraburkholderia kirstenboschensis
KEGG pathway pkf00999
Organism: Paraburkholderia kirstenboschensis (Prokaryotes > Bacteria > Betaproteobacteria > Paraburkholderia)
Projected from a reference pathway through KEGG orthologs, so not all of it need apply to this organism.
Class: Metabolism > Biosynthesis of other secondary metabolites

[Reactions]
* L-Methionine => S-Adenosyl-L-methionine. Orthophosphate + Diphosphate + S-Adenosyl-L-methionine <=> ATP + L-Methionine + H2O (R00177, EC 2.5.1.6). Catalysed by S-adenosylmethionine synthetase: metK (RW095_35620).
* cis-beta-D-Glucosyl-2-hydroxycinnamate => cis-2-Hydroxycinnamate. cis-beta-D-Glucosyl-2-hydroxycinnamate + H2O <=> cis-2-Hydroxycinnamate + D-Glucose (R04998, EC 3.2.1.21). Catalysed by beta-glucosidase: RW095_07050; beta-glucosidase: RW095_18085.
* 3-Dehydroshikimate => 3,5-Dehydroshikimate. 3-Dehydroshikimate + NADP+ <=> 3,5-Dehydroshikimate + NADPH + H+ (R12885, EC 1.1.1.25). Catalysed by shikimate dehydrogenase: aroE (RW095_17160), aroE (RW095_32705).
